L-arginine biosynthesis in Aquibium carbonis

Class: Amino-acid biosynthesis. Proteins placed by automatic annotation (unreviewed entries).

Sub-pathway: N(2)-acetyl-L-ornithine from L-glutamate
Step 1 of 4: amino-acid N-acetyltransferase (EC 2.3.1.1); glutamate N-acetyltransferase (EC 2.3.1.35). Genes: argJ (EJC49_11935, A0A3R9Y809)
  L-glutamate + acetyl-CoA = N-acetyl-L-glutamate + CoA + H(+) [RHEA:24292]
  N(2)-acetyl-L-ornithine + L-glutamate = N-acetyl-L-glutamate + L-ornithine [RHEA:15349]
Step 2 of 4: acetylglutamate kinase (EC 2.7.2.8). Genes: argB (EJC49_09580, A0A3S0AT66)
  N-acetyl-L-glutamate + ATP = N-acetyl-L-glutamyl 5-phosphate + ADP [RHEA:14629]
Step 3 of 4: N-acetyl-gamma-glutamyl-phosphate reductase (EC 1.2.1.38). Genes: argC (EJC49_05840, A0A3R9YB92)
  N-acetyl-L-glutamate 5-semialdehyde + phosphate + NADP(+) = N-acetyl-L-glutamyl 5-phosphate + NADPH + H(+) [RHEA:21588]
Step 4 of 4: acetylornithine transaminase (EC 2.6.1.11). Genes: argD (EJC49_08220, A0A3R9YAL0)
  N(2)-acetyl-L-ornithine + 2-oxoglutarate = N-acetyl-L-glutamate 5-semialdehyde + L-glutamate [RHEA:18049]

Sub-pathway: carbamoyl phosphate from bicarbonate
Step 1 of 1: carbamoyl-phosphate synthase (glutamine-hydrolyzing) (EC 6.3.5.5). Genes: carA (EJC49_23615, A0A3S0A0F4)
  hydrogencarbonate + L-glutamine + 2 ATP + H2O = carbamoyl phosphate + L-glutamate + 2 ADP + phosphate + 2 H(+) [RHEA:18633]
  L-glutamine + H2O = L-glutamate + NH4(+) [RHEA:15889]
Step 1 of 1: carbamoyl-phosphate synthase (glutamine-hydrolyzing) (EC 6.3.5.5); carbamoyl-phosphate synthase (ammonia) (EC 6.3.4.16). Genes: carB (EJC49_24880, A0A429YEQ0)
  hydrogencarbonate + L-glutamine + 2 ATP + H2O = carbamoyl phosphate + L-glutamate + 2 ADP + phosphate + 2 H(+) [RHEA:18633]
  hydrogencarbonate + NH4(+) + 2 ATP = carbamoyl phosphate + 2 ADP + phosphate + 2 H(+) [RHEA:18029]

Sub-pathway: L-arginine from L-ornithine and carbamoyl phosphate
Step 2 of 3: argininosuccinate synthase (EC 6.3.4.5). Genes: argG (EJC49_00925, A0A429Z3K4)
  L-citrulline + L-aspartate + ATP = 2-(N(omega)-L-arginino)succinate + AMP + diphosphate + H(+) [RHEA:10932]
Step 3 of 3: argininosuccinate lyase (EC 4.3.2.1). Genes: argH (EJC49_04835, A0A429Z1I3)
  2-(N(omega)-L-arginino)succinate = fumarate + L-arginine [RHEA:24020]
